A KEGG organism pathway
Organism: Leopardus geoffroyi (Geoffroy's cat) (Eukaryotes > Animals > Mammals > Carnivora)
Projected from a reference pathway through KEGG orthologs, so not all of it need apply to this organism.

Interactions and regulation (reference wiring, genes placed by orthology)
- CRH activates CRHR1/CRHR2.
- The complex of MEN1 + ASH2L group (ASH2L, RBBP5, WDR5, WDR5B, KMT2A, KMT2D) induces expression of CDKN2C, 123593682 [CDKN2B], 123593681 [CDKN2A] and CDKN1B.
- 123593681 [CDKN2A] inhibits the complex of CCND1 + CDK4/CDK6.
- The complex of CCND1 + CDK4/CDK6 phosphorylates RB1.
- RB1 has lost its interaction with E2F1/E2F2/E2F3.
- 123593682 [CDKN2B] inhibits the complex of CCND1 + CDK4/CDK6.
- CDKN2C inhibits the complex of CCND1 + CDK4/CDK6.
- CDKN1B inhibits the complex of CDK2 + CCNE1/CCNE2.
- The complex of CDK2 + CCNE1/CCNE2 phosphorylates RB1.
- RASD1 has lost its interaction with GNAI3/GNAI2/GNAI1.
- GNAI3/GNAI2/GNAI1 inhibits ADCY1 group (ADCY1, ADCY2, ADCY3, ADCY4, ADCY5, ADCY6, ADCY7, ADCY8, ADCY9).
- ADCY1 group activates 3',5'-Cyclic AMP.
- 3',5'-Cyclic AMP activates PRKACB/PRKACA.
- PRKACB/PRKACA activates CACNA1C group (CACNA1C, CACNA1D, CACNA1F, CACNA1S).
- PRKACB/PRKACA activates RAP1A/RAP1B and CREB1 group (CREB1, ATF2, ATF4, CREB3L4, CREB3, CREB3L1, CREB3L3, CREB3L2, CREB5, ATF6B) by phosphorylation.
- RAP1A/RAP1B activates BRAF.
- BRAF activates MAP2K1/MAP2K2 by phosphorylation.
- MAP2K1/MAP2K2 activates MAPK1/MAPK3 by phosphorylation.
- MAPK1/MAPK3 activates NR4A1 by phosphorylation.
- NR4A1 induces expression of POMC.
- CREB1 group induces expression of POMC.
- Calcium cation activates CAMK2A group (CAMK2A, CAMK2G, CAMK2D, CAMK2B).
- CAMK2A group activates RAP1A/RAP1B.
- 2,3,7,8-Tetrachlorodibenzodioxin binds the complex of AHR/123610433 [AHR] + AIP/AIPL1.
- The complex of AHR/123610433 [AHR] + ARNT induces expression of CDKN1B.
- CDKN1A inhibits the complex of CDK2 + CCNE1/CCNE2.
- USP8 activates EGFR.
- EGFR indirectly activates MAPK1/MAPK3.
- POMC activates the complex of MRAP + MC2R.
- AGT activates AGTR1.
- AGTR1 activates GNAQ/GNA11.
- GNAQ/GNA11 activates PLCB1 group (PLCB1, PLCB4, PLCB2, PLCB3).
- PLCB1 group activates D-myo-Inositol 1,4,5-trisphosphate.
- D-myo-Inositol 1,4,5-trisphosphate activates ITPR1/ITPR2/ITPR3.
- PRKACB/PRKACA inhibits KCNK2.
- PRKACB/PRKACA activates NR5A1, NR4A1, SP1, PBX1 and CREB1 group.
- NR5A1 induces expression of 123577016 [CYP17A], STAR and NCEH1.
- CREB1 group induces expression of STAR, 123577016 [CYP17A] and NCEH1.
- PBX1 induces expression of 123577016 [CYP17A], STAR and NCEH1.
- SP1 induces expression of 123577016 [CYP17A], STAR and NCEH1.
- NR4A1 induces expression of 123577016 [CYP17A], STAR and NCEH1.
- Calcium cation inhibits KCNK2.
- WNT2B group (WNT2B, WNT2, WNT4, WNT5B, WNT5A, WNT6, WNT7B, WNT7A, WNT9A, WNT9B, WNT10B, WNT10A, WNT11, WNT16, WNT1) activates FZD7 group (FZD7, FZD1, FZD2, FZD3, FZD4, FZD8, FZD5, FZD6, FZD10, FZD9).
- FZD7 group activates DVL1/DVL2/DVL3.
- DVL1/DVL2/DVL3 inhibits GSK3B.
- GSK3B inhibits the complex of APC2/APC + AXIN1/AXIN2 + CTNNB1 by phosphorylation.
- The complex of APC2/APC + AXIN1/AXIN2 + CTNNB1 activates TCF7/TCF7L2/LEF1.

Genes
- 123598559: 3beta-hydroxy-Delta5-steroid dehydrogenase / steroid Delta-isomerase [K00070; EC 1.1.1.145, 5.3.3.1]
- WNT2B (123598458): wingless-type MMTV integration site family, member 2 [K00182]
- WNT2 (123606749): wingless-type MMTV integration site family, member 2 [K00182]
- WNT4 (123597346): wingless-type MMTV integration site family, member 4 [K00408]
- WNT5B (123590911): wingless-type MMTV integration site family, member 5 [K00444]
- WNT5A (123605760): wingless-type MMTV integration site family, member 5 [K00444]
- WNT6 (123599479): wingless-type MMTV integration site family, member 6 [K00445]
- 123582721: cholesterol monooxygenase (side-chain-cleaving) [K00498; EC 1.14.15.6]
- 123577016: steroid 17alpha-monooxygenase / 17alpha-hydroxyprogesterone deacetylase [K00512; EC 1.14.14.19, 1.14.14.32]
- 123608177: steroid 21-monooxygenase [K00513; EC 1.14.14.16]
- WNT7B (123590618): wingless-type MMTV integration site family, member 7 [K00572]
- WNT7A (123606029): wingless-type MMTV integration site family, member 7 [K00572]
- WNT9A (123601072): wingless-type MMTV integration site family, member 9 [K01064]
- WNT9B (123603890): wingless-type MMTV integration site family, member 9 [K01064]
- WNT10B (123590596): wingless-type MMTV integration site family, member 10 [K01357]
- WNT10A (123599480): wingless-type MMTV integration site family, member 10 [K01357]
- WNT11 (123601140): wingless-type MMTV integration site family, member 11 [K01384]
- WNT16 (123606767): wingless-type MMTV integration site family, member 16 [K01558]
- FH (123585204): fumarate hydratase, class II [K01679; EC 4.2.1.2]
- APC2 (123605002): adenomatosis polyposis coli protein [K02085]
- APC (123609637): adenomatosis polyposis coli protein [K02085]
- CDK4 (123591923): cyclin-dependent kinase 4 [K02089; EC 2.7.11.22]
- CDK6 (123606425): cyclin-dependent kinase 6 [K02091; EC 2.7.11.22]
- CTNNB1 (123575759): catenin beta 1 [K02105]
- AXIN1 (123588767): axin 1 [K02157]
- CDK2 (123590883): cyclin-dependent kinase 2 [K02206; EC 2.7.11.22]
- FZD2 (123603828): frizzled 2 [K02235]
- FZD3 (123589474): frizzled 3 [K02329]
- DVL1 (123597006): segment polarity protein dishevelled [K02353]
- DVL2 (123604295): segment polarity protein dishevelled [K02353]
- DVL3 (123611175): segment polarity protein dishevelled [K02353]
- FZD4 (123601052): (RefSeq) frizzled-4 isoform X1 [K02354]
- FZD8 (123590411): frizzled 5/8 [K02375]
- FZD5 (123599383): frizzled 5/8 [K02375]
- FZD6 (123585627): frizzled 6 [K02376]
- FZD7 (123599318): frizzled 1/7 [K02432]
- FZD1 (123607537): frizzled 1/7 [K02432]
- TCF7 (123603765): transcription factor 7 [K02620]
- FZD10 (123587828): (RefSeq) frizzled-10 [K02842]
- FZD9 (123589489): (RefSeq) frizzled-9 [K02842]
- GSK3B (123610928): glycogen synthase kinase 3 beta [K03083; EC 2.7.11.26]
- WNT1 (123590747): wingless-type MMTV integration site family, member 1 [K03209]
- AGTR1 (123611430): angiotensin II receptor type 1 [K04166]
- MC2R (123588172): melanocortin 2 receptor [K04200]
- PRKACB (123598133): protein kinase A [K04345; EC 2.7.11.11]
- PRKACA (123605395): protein kinase A [K04345; EC 2.7.11.11]
- RAP1A (123598443): Ras-related protein Rap-1A [K04353]
- EGFR (123606208): epidermal growth factor receptor [K04361; EC 2.7.10.1]
- BRAF (123606964): B-Raf proto-oncogene serine/threonine-protein kinase [K04365; EC 2.7.11.1]
- MAP2K1 (123582852): mitogen-activated protein kinase kinase 1 [K04368; EC 2.7.12.2]
- MAP2K2 (123605114): mitogen-activated protein kinase kinase 2 [K04369; EC 2.7.12.2]
- MAPK1 (123587689): mitogen-activated protein kinase 1/3 [K04371; EC 2.7.11.24]
- MAPK3 (123589819): mitogen-activated protein kinase 1/3 [K04371; EC 2.7.11.24]
- ATF4 (123591500): cyclic AMP-dependent transcription factor ATF-4 [K04374]
- AXIN2 (123603956): axin 2 [K04385]
- ATF2 (123599104): cyclic AMP-dependent transcription factor ATF-2 [K04450]
- NR4A1 (123590214): nuclear receptor subfamily 4 group A member 1 [K04465]
- TCF7L2 (123577083): transcription factor 7-like 2 [K04491]
- LEF1 (123594191): lymphoid enhancer-binding factor 1 [K04492]
- CCND1 (123602056): G1/S-specific cyclin-D1 [K04503]
- CAMK2A (123576376): calcium/calmodulin-dependent protein kinase (CaM kinase) II [K04515; EC 2.7.11.17]
- CAMK2G (123577405): calcium/calmodulin-dependent protein kinase (CaM kinase) II [K04515; EC 2.7.11.17]
- CAMK2D (123593459): calcium/calmodulin-dependent protein kinase (CaM kinase) II [K04515; EC 2.7.11.17]
- CAMK2B (123606146): calcium/calmodulin-dependent protein kinase (CaM kinase) II [K04515; EC 2.7.11.17]
- CRHR1 (123603883): corticotropin releasing hormone receptor 1 [K04578]
- CRHR2 (123606652): corticotropin releasing hormone receptor 2 [K04579]
- GNAI3 (123598399): guanine nucleotide-binding protein G(i) subunit alpha [K04630]
- GNAI2 (123605651): guanine nucleotide-binding protein G(i) subunit alpha [K04630]
- GNAI1 (123606376): guanine nucleotide-binding protein G(i) subunit alpha [K04630]
- GNAQ (123593351): guanine nucleotide-binding protein G(q) subunit alpha [K04634]
- GNA11 (123605082): guanine nucleotide-binding protein subunit alpha-11 [K04635]
- SP1 (123591977): transcription factor Sp1 [K04684]
- 123593682: cyclin-dependent kinase inhibitor 2B [K04685]
- CACNA1C (123591276): voltage-dependent calcium channel L type alpha-1C [K04850]
- CACNA1D (123605748): voltage-dependent calcium channel L type alpha-1D [K04851]
- CACNA1F (123595280): voltage-dependent calcium channel L type alpha-1F [K04853]
- CACNA1G (123603458): voltage-dependent calcium channel T type alpha-1G [K04854]
- CACNA1H (123588713): voltage-dependent calcium channel T type alpha-1H [K04855]
- CACNA1I (123591506): voltage-dependent calcium channel T type alpha-1I [K04856]
- CACNA1S (123586917): voltage-dependent calcium channel L type alpha-1S [K04857]
- KCNA4 (123601530): potassium voltage-gated channel Shaker-related subfamily A member 4 [K04877]
- KCNK2 (123584894): potassium channel subfamily K member 2 [K04913]
- KCNK3 (123581393): potassium channel subfamily K member 3 [K04914]
- ITPR1 (123605915): inositol 1,4,5-triphosphate receptor type 1 [K04958]
- ITPR2 (123590145): inositol 1,4,5-triphosphate receptor type 2 [K04959]
- ITPR3 (123608252): inositol 1,4,5-triphosphate receptor type 3 [K04960]
- POMC (123581451): proopiomelanocortin [K05228]
- CRH (123586131): corticotropin-releasing hormone [K05256]
- PLCB1 (123580491): phosphatidylinositol phospholipase C, beta [K05858; EC 3.1.4.11]
- PLCB4 (123580494): phosphatidylinositol phospholipase C, beta [K05858; EC 3.1.4.11]
- PLCB2 (123583174): phosphatidylinositol phospholipase C, beta [K05858; EC 3.1.4.11]
- PLCB3 (123601890): phosphatidylinositol phospholipase C, beta [K05858; EC 3.1.4.11]
- CREB1 (123599378): cyclic AMP-responsive element-binding protein 1 [K05870]
- RB1 (123597328): retinoblastoma-associated protein [K06618]
- E2F3 (123607971): transcription factor E2F3 [K06620]
- 123593681: cyclin-dependent kinase inhibitor 2A [K06621]
- CDKN2C (123597869): cyclin-dependent kinase inhibitor 2C [K06622]
- CDKN1B (123591349): cyclin-dependent kinase inhibitor 1B [K06624]
- CDKN1A (123608290): cyclin-dependent kinase inhibitor 1A [K06625]
- CCNE1 (123579077): G1/S-specific cyclin-E1 [K06626]
- CCNE2 (123585752): G1/S-specific cyclin-E1 [K06626]
- RAP1B (123591646): Ras-related protein Rap-1B [K07836]
- RASD1 (123603122): RAS, dexamethasone-induced Ras-related protein 1 [K07843]
- ADCY1 (123606170): adenylate cyclase 1 [K08041; EC 4.6.1.1]
- ADCY2 (123578972): adenylate cyclase 2 [K08042; EC 4.6.1.1]
- ADCY3 (123581454): adenylate cyclase 3 [K08043; EC 4.6.1.1]
- ADCY4 (123583456): adenylate cyclase 4 [K08044; EC 4.6.1.1]
- ADCY5 (123610975): adenylate cyclase 5 [K08045; EC 4.6.1.1]
- ADCY6 (123590984): adenylate cyclase 6 [K08046; EC 4.6.1.1]
- ADCY7 (123579125): adenylate cyclase 7 [K08047; EC 4.6.1.1]
- ADCY8 (123585446): adenylate cyclase 8 [K08048; EC 4.6.1.1]
- ADCY9 (123589145): adenylate cyclase 9 [K08049; EC 4.6.1.1]
- NR5A1 (123592851): steroidogenic factor 1 [K08560]
- CREB5 (123606620): cyclic AMP-responsive element-binding protein 5 [K09047]
- CREB3L4 (123586687): cyclic AMP-responsive element-binding protein 3 [K09048]
- CREB3 (123593561): cyclic AMP-responsive element-binding protein 3 [K09048]
- CREB3L1 (123602264): cyclic AMP-responsive element-binding protein 3 [K09048]
- CREB3L3 (123605120): cyclic AMP-responsive element-binding protein 3 [K09048]
- CREB3L2 (123606929): cyclic AMP-responsive element-binding protein 3 [K09048]
- ATF6B (123608179): cyclic AMP-dependent transcription factor ATF-6 beta [K09049]
- AHR (123606515): aryl hydrocarbon receptor [K09093]
- 123610433: aryl hydrocarbon receptor [K09093]
- ARNT (123598661): aryl hydrocarbon receptor nuclear translocator [K09097]
- KMT2A (123600748): [histone H3]-lysine4 N-trimethyltransferase MLL1 [K09186; EC 2.1.1.354]
- KMT2D (123591041): histone-lysine N-methyltransferase 2D isoform X1 [K09187; EC 2.1.1.354]
- PBX1 (123586334): pre-B-cell leukemia transcription factor 1 [K09355]
- E2F2 (123597367): transcription factor E2F2 [K09389]
- AGT (123576492): angiotensinogen [K09821]
- USP8 (123583030): ubiquitin carboxyl-terminal hydrolase 8 [K11839; EC 3.4.19.12]
- LDLR (123605299): low-density lipoprotein receptor [K12473]
- PDE11A (123599134): dual 3',5'-cyclic-AMP and -GMP phosphodiesterase 11 [K13298; EC 3.1.4.17, 3.1.4.35]
- SCARB1 (123587395): scavenger receptor class B, member 1 [K13885]
- NCEH1 (123611241): neutral cholesterol ester hydrolase 1 [K14349; EC 3.1.1.-]
- RBBP5 (123586817): COMPASS component SWD1 [K14961]
- WDR5 (123593321): COMPASS component SWD3 [K14963]
- WDR5B (123610963): COMPASS component SWD3 [K14963]
- ASH2L (123588928): Set1/Ash2 histone methyltransferase complex subunit ASH2 [K14964]
- MEN1 (123601911): menin [K14970]
- ORAI1 (123587354): calcium release-activated calcium channel protein 1 [K16056]
- STAR (123588998): steroidogenic acute regulatory protein, mitochondrial [K16931]
- E2F1 (123580295): transcription factor E2F1 [K17454]
- AIP (123602005): AH receptor-interacting protein [K17767]
- AIPL1 (123602967): AH receptor-interacting protein [K17767]
- PDE8A (123582452): high affinity cAMP-specific and IBMX-insensitive 3',5'-cyclic phosphodiesterase 8 [K18437; EC 3.1.4.53]
- PDE8B (123607163): high affinity cAMP-specific and IBMX-insensitive 3',5'-cyclic phosphodiesterase 8 [K18437; EC 3.1.4.53]
- MRAP (123575898): melanocortin-2 receptor accessory protein [K22398]
- ARMC5 (123589571): armadillo repeat-containing protein 5 [K22499]

The pathway described above: Cushing syndrome - Leopardus geoffroyi (Geoffroy's cat)
KEGG pathway lgf04934
Class: Human Diseases > Endocrine and metabolic disease

Cushing syndrome (CS) is a rare disorder resulting from prolonged exposure to excess glucocorticoids via exogenous and endogenous sources. The typical clinical features of CS are related to hypercortisolism and include accumulation of central fat, moon facies, neuromuscular weakness, osteoporosis or bone fractures, metabolic complications, and mood changes. Traditionally, endogenous CS is classified as adrenocorticotropic hormone (ACTH)-dependent (about 80%) or ACTH- independent (about 20%). Among ACTH-dependent forms, pituitary corticotroph adenoma (Cushing's disease) is most common. Most pituitary tumors are sporadic, resulting from monoclonal expansion of a single mutated cell. Recently recurrent activating somatic driver mutations in the ubiquitin-specific protease 8 gene (USP8) were identified in almost half of corticotroph adenoma. Germline mutations in MEN1 (encoding menin), AIP (encoding aryl-hydrocarbon receptor-interacting protein), PRKAR1A (encoding cAMP-dependent protein kinase type I alpha regulatory subunit) and CDKN1B (encoding cyclin-dependent kinase inhibitor 1B; also known as p27 Kip1) have been identified in familial forms of pituitary adenomas. However, the frequency of familial pituitary adenomas is less than 5% in patients with pituitary adenomas. Among ACTH-independent CS, adrenal adenoma is most common. Rare adrenal causes of CS include primary bilateral macronodular adrenal hyperplasia (BMAH) or primary pigmented nodular adrenocortical disease (PPNAD).
